A KEGG organism pathway
Organism: Candidatus Brocadia sp. Ega_18-Q3-R5-49_MAXAC.112v2 (Prokaryotes > Bacteria > Planctomycetota > Brocadia)
Genes are placed on KEGG's reference pathway by orthology. The organism may not use every step.

Reaction sequence 1
1. L-Glutamate => N-Acetyl-L-glutamate. Acetyl-CoA + L-Glutamate <=> CoA + N-Acetyl-L-glutamate (R00259, EC 2.3.1.1). Catalysed by amino-acid N-acetyltransferase: IPI25_03205; glutamate N-acetyltransferase / amino-acid N-acetyltransferase: argJ (IPI25_11345).
2. N-Acetyl-L-glutamate => N-Acetyl-L-glutamate 5-phosphate. ATP + N-Acetyl-L-glutamate <=> ADP + N-Acetyl-L-glutamate 5-phosphate (R02649, EC 2.7.2.8). Catalysed by acetylglutamate kinase: argB (IPI25_13940).
3. N-Acetyl-L-glutamate 5-phosphate => N-Acetyl-L-glutamate 5-semialdehyde. N-Acetyl-L-glutamate 5-semialdehyde + Orthophosphate + NADP+ <=> N-Acetyl-L-glutamate 5-phosphate + NADPH + H+ (R03443, EC 1.2.1.38). Catalysed by N-acetyl-gamma-glutamyl-phosphate reductase: IPI25_08040.
4. N-Acetyl-L-glutamate 5-semialdehyde => N-Acetylornithine. N-Acetylornithine + 2-Oxoglutarate <=> N-Acetyl-L-glutamate 5-semialdehyde + L-Glutamate (R02283, EC 2.6.1.11). Catalysed by acetylornithine/N-succinyldiaminopimelate aminotransferase: IPI25_13945.
5. N-Acetylornithine <=> L-Ornithine. N-Acetylornithine + L-Glutamate <=> L-Ornithine + N-Acetyl-L-glutamate (R02282, EC 2.3.1.35). Catalysed by glutamate N-acetyltransferase / amino-acid N-acetyltransferase: argJ.

Reaction sequence 2
1. Carbamoyl phosphate + L-Ornithine => L-Citrulline. Carbamoyl phosphate + L-Ornithine <=> Orthophosphate + L-Citrulline (R01398, EC 2.1.3.3). Catalysed by ornithine carbamoyltransferase: argF (IPI25_13950).
2. L-Citrulline + L-Aspartate => N-(L-Arginino)succinate. ATP + L-Citrulline + L-Aspartate <=> AMP + Diphosphate + N-(L-Arginino)succinate (R01954, EC 6.3.4.5). Catalysed by argininosuccinate synthase: IPI25_09750.
3. N-(L-Arginino)succinate => L-Arginine + Fumarate. N-(L-Arginino)succinate <=> Fumarate + L-Arginine (R01086, EC 4.3.2.1). Catalysed by argininosuccinate lyase: argH (IPI25_04890).

Further reactions
  L-Glutamine => Carbamoyl phosphate. 2 ATP + L-Glutamine + HCO3- + H2O <=> 2 ADP + Orthophosphate + L-Glutamate + Carbamoyl phosphate (R00575, EC 6.3.5.5). Catalysed by carbamoyl-phosphate synthase large subunit: carB (IPI25_03915); carbamoyl-phosphate synthase small subunit: carA (IPI25_03920).
  L-Glutamate <=> Ammonia. L-Glutamate + NAD+ + H2O <=> 2-Oxoglutarate + Ammonia + NADH + H+ (R00243, EC 1.4.1.3). Catalysed by glutamate dehydrogenase (NAD(P)+): IPI25_14015.
  L-Glutamate <=> Ammonia. L-Glutamate + NADP+ + H2O <=> 2-Oxoglutarate + Ammonia + NADPH + H+ (R00248, EC 1.4.1.3). Catalysed by glutamate dehydrogenase (NAD(P)+): IPI25_14015.
  L-Glutamine => Ammonia. L-Glutamine + H2O <=> L-Glutamate + Ammonia (R00256, EC 3.5.1.2, 6.3.5.5). Catalysed by carbamoyl-phosphate synthase large subunit: carB; carbamoyl-phosphate synthase small subunit: carA; phosphoribosylformylglycinamidine synthase subunit PurQ / glutaminase: purQ (IPI25_07705).
  2-Oxoglutarate => L-Glutamate. L-Aspartate + 2-Oxoglutarate <=> Oxaloacetate + L-Glutamate (R00355, EC 2.6.1.1). Catalysed by aspartate aminotransferase: IPI25_06955, IPI25_12640.

Name of this pathway: Arginine biosynthesis - Candidatus Brocadia sp. Ega_18-Q3-R5-49_MAXAC.112v2
KEGG pathway broc00220
Class: Metabolism > Amino acid metabolism

Modules complete in this genome
  Ornithine biosynthesis, glutamate => ornithine (M00028)
  Arginine biosynthesis, ornithine => arginine (M00844)
